Oxidative phosphorylation - Paenibacillus roseipurpureus
KEGG pathway proo00190
Organism: Paenibacillus roseipurpureus (Prokaryotes > Bacteria > Bacilli > Paenibacillus)
The steps and any description are KEGG's general ones. This genome's genes are matched to them by orthology.
Class: Metabolism > Energy metabolism

Reactions:
- Succinate + Quinone => Fumarate + Hydroquinone. Quinone + Succinate <=> Hydroquinone + Fumarate (R02164, EC 1.3.5.1). Catalysed by succinate dehydrogenase flavoprotein subunit: sdhA (MJB10_06050); succinate dehydrogenase iron-sulfur subunit: sdhB (MJB10_06055); succinate dehydrogenase cytochrome b subunit: MJB10_06045.
- Ubiquinone + NADH + H+ => Ubiquinol + NAD+. Ubiquinone + NADH + H+ + 4 H+ <=> Ubiquinol + NAD+ + 4 H+ (R11945, EC 7.1.1.2). Catalysed by NADH-quinone oxidoreductase subunit A: MJB10_00320; NADH-quinone oxidoreductase subunit B: MJB10_00325; NADH-quinone oxidoreductase subunit D: MJB10_00340; NADH-quinone oxidoreductase subunit H: nuoH (MJB10_00345); NADH-quinone oxidoreductase subunit I: nuoI (MJB10_00350); NADH-quinone oxidoreductase subunit J: MJB10_00355; NADH-quinone oxidoreductase subunit K: nuoK (MJB10_00360); NADH-quinone oxidoreductase subunit L: nuoL (MJB10_00365); NADH-quinone oxidoreductase subunit M: MJB10_00370; NADH-quinone oxidoreductase subunit N: MJB10_00375.

Other genes on the map:
- MJB10_05965: NAD(P)/FAD-dependent oxidoreductase [K03885; EC 1.6.5.9]
- MJB10_12055: NAD(P)/FAD-dependent oxidoreductase [K03885; EC 1.6.5.9]
- MJB10_14925: ubiquinol-cytochrome c reductase iron-sulfur subunit [K03886; EC 7.1.1.8]
- MJB10_14920: cytochrome b6 [K03887; EC 7.1.1.8]
- MJB10_14915: c-type cytochrome [K03888; EC 7.1.1.8]
- cyoE (MJB10_05775): (GenBank) heme o synthase [K02257; EC 2.5.1.141]
- cyoD (MJB10_13635): (GenBank) cytochrome o ubiquinol oxidase subunit IV [K02300]
- MJB10_23260: cytochrome C oxidase subunit IV family protein [K02277; EC 7.1.1.9]
- MJB10_23265: cytochrome (ubi)quinol oxidase subunit III [K02276; EC 7.1.1.9]
- MJB10_24600: cbb3-type cytochrome c oxidase subunit I [K02274; EC 7.1.1.9]
- coxB (MJB10_23275): (GenBank) cytochrome c oxidase subunit II [K02275; EC 7.1.1.9]
- MJB10_24605: cytochrome c oxidase subunit II [K02275; EC 7.1.1.9]
- MJB10_05895: COX15/CtaA family protein [K02259; EC 1.17.99.9]
- MJB10_13645: cbb3-type cytochrome c oxidase subunit I [K02827; EC 7.1.1.5]
- cyoC (MJB10_13640): (GenBank) cytochrome o ubiquinol oxidase subunit III [K02299]
- cyoA (MJB10_13650): (GenBank) ubiquinol oxidase subunit II [K02297; EC 7.1.1.3]
- atpA (MJB10_00295): (GenBank) F0F1 ATP synthase subunit alpha [K02111; EC 7.1.2.2, 7.2.2.1]
- atpD (MJB10_00305): (GenBank) F0F1 ATP synthase subunit beta [K02112; EC 7.1.2.2, 7.2.2.1]
- atpG (MJB10_00300): (GenBank) ATP synthase F1 subunit gamma [K02115]
- MJB10_00290: F0F1 ATP synthase subunit delta [K02113]
- MJB10_00310: F0F1 ATP synthase subunit epsilon [K02114]
- atpB (MJB10_00275): (GenBank) F0F1 ATP synthase subunit A [K02108]
- atpF (MJB10_00285): (GenBank) F0F1 ATP synthase subunit B [K02109]
- atpE (MJB10_00280): (GenBank) F0F1 ATP synthase subunit C [K02110]
- MJB10_13380: manganese-dependent inorganic pyrophosphatase [K15986; EC 3.6.1.1]
- ppaX (MJB10_01285): (GenBank) pyrophosphatase PpaX [K06019; EC 3.6.1.1]
- MJB10_19850: RNA degradosome polyphosphate kinase [K00937; EC 2.7.4.1]
- MJB10_05925
- MJB10_15420

Modules complete in this genome:
- Cytochrome bc1 complex respiratory unit (M00151)
- Cytochrome c oxidase, prokaryotes (M00155)
- F-type ATPase, prokaryotes and chloroplasts (M00157)
